Pathway: Pancreatic cancer - Nomascus leucogenys (northern white-cheeked gibbon)
KEGG pathway nle05212
Organism: Nomascus leucogenys (northern white-cheeked gibbon) (Eukaryotes > Animals > Mammals > Primates)
Derived from the reference map by orthology, which does not show that the pathway is active here.
Class: Human Diseases > Cancer: specific types

Infiltrating ductal adenocarcinoma is the most common malignancy of the pancreas. When most investigators use the term 'pancreatic cancer' they are referring to pancreatic ductal adenocarcinoma (PDA). Normal duct epithelium progresses to infiltrating cancer through a series of histologically defined precursors (PanINs). The overexpression of HER-2/neu and activating point mutations in the K-ras gene occur early, inactivation of the p16 gene at an intermediate stage, and the inactivation of p53, SMAD4, and BRCA2 occur relatively late. Activated K-ras engages multiple effector pathways. Although EGF receptors are conventionally regarded as upstream activators of RAS proteins, they can also act as RAS signal transducers via RAS-induced autocrine activation of the EGFR family ligands. Moreover, PDA shows extensive genomic instability and aneuploidy. Telomere attrition and mutations in p53 and BRCA2 are likely to contribute to these phenotypes. Inactivation of the SMAD4 tumour suppressor gene leads to loss of the inhibitory influence of the transforming growth factor-beta signalling pathway.

[Interactions and regulation (reference wiring, genes placed by orthology)]
* KRAS activates PIK3CA group (PIK3CA, PIK3CD, PIK3CB, PIK3R1, PIK3R3, PIK3R2), BRAF/RAF1/ARAF and RALGDS/100579487 [RALGDS]/115835869 [RALGDS].
* BRAF/RAF1/ARAF activates MAP2K1 by phosphorylation.
* MAP2K1 activates MAPK1/MAPK3 and MAPK9/MAPK8/MAPK10 by phosphorylation.
* RALGDS/100579487 [RALGDS]/115835869 [RALGDS] activates RALA/RALB.
* RALA/RALB activates RALBP1 and PLD1/PLD2.
* PLD1/PLD2 activates Phosphatidate.
* RALBP1 inhibits RAC1 group (RAC1, CDC42, RAC2, RAC3).
* Phosphatidylinositol-3,4,5-trisphosphate activates PIK3CA group, ARHGEF6 and AKT3/AKT2/AKT1.
* ARHGEF6 activates RAC1/RAC2/RAC3.
* RAC1/RAC2/RAC3 activates NFKB1/RELA.
* AKT3/AKT2/AKT1 activates CHUK/IKBKB/IKBKG by phosphorylation.
* AKT3/AKT2/AKT1 inhibits BAD and CASP9 by phosphorylation.
* BAD inhibits BCL2L1.
* CHUK/IKBKB/IKBKG activates NFKB1/RELA.
* TGFA activates EGFR.
* EGFR binds ERBB2.
* EGF activates EGFR.
* The complex of ERBB2 + EGFR activates JAK1.
* The complex of ERBB2 + EGFR acts indirectly on PIK3CA group.
* PIK3CA group activates Phosphatidylinositol-3,4,5-trisphosphate.
* AKT3/AKT2/AKT1 activates BCL2L1.
* AKT3/AKT2/AKT1 acts indirectly on NFKB1/RELA.
* AKT3/AKT2/AKT1 activates MTOR by phosphorylation.
* MTOR activates RPS6KB2/RPS6KB1.
* NFKB1/RELA induces expression of VEGFA.
* JAK1 activates STAT3 and STAT1 by phosphorylation.
* STAT1 induces expression of VEGFA.
* STAT3 induces expression of VEGFA.
* CDKN2A dissociates from CDK4/CDK6 (missing interaction).
* CDK4/CDK6 binds CCND1.
* TP53 has lost its interaction with CDKN1A, GADD45G/GADD45A/GADD45B, BAX, BAK1, DDB2 and POLK.
* The complex of CDK4/CDK6 + CCND1 phosphorylates RB1.
* RB1 dissociates from E2F1/E2F2/E2F3.
* TGFB1/TGFB2/TGFB3 activates the complex of TGFBR1 + TGFBR2.
* The complex of TGFBR1 + TGFBR2 activates SMAD2/SMAD3 by phosphorylation.
* SMAD2/SMAD3 binds SMAD4.
* TGFBR1 binds TGFBR2.
* BRCA2 binds RAD51.

[Genes]
* KRAS (100593773): GTPase KRas isoform X1 [K07827]
* PIK3CA (100588218): phosphatidylinositol 4,5-bisphosphate 3-kinase catalytic subunit alpha isoform [K00922; EC 2.7.1.153]
* PIK3CD (100580872): phosphatidylinositol 4,5-bisphosphate 3-kinase catalytic subunit delta isoform isoform X1 [K00922; EC 2.7.1.153]
* PIK3CB (100584384): phosphatidylinositol 4,5-bisphosphate 3-kinase catalytic subunit beta isoform isoform X1 [K00922; EC 2.7.1.153]
* PIK3R1 (100605788): phosphatidylinositol 3-kinase regulatory subunit alpha isoform X1 [K02649]
* PIK3R3 (100591270): phosphatidylinositol 3-kinase regulatory subunit gamma isoform X1 [K02649]
* PIK3R2 (100599301): phosphatidylinositol 3-kinase regulatory subunit beta [K02649]
* ARHGEF6 (100595322): rho guanine nucleotide exchange factor 6 isoform X3 [K05729]
* RAC1 (100604516): ras-related C3 botulinum toxin substrate 1 [K04392]
* RAC2 (100598232): ras-related C3 botulinum toxin substrate 2 [K07860]
* RAC3 (100602123): ras-related C3 botulinum toxin substrate 3 isoform X3 [K07861]
* NFKB1 (100581655): nuclear factor NF-kappa-B p105 subunit isoform X1 [K02580]
* RELA (100588439): transcription factor p65 [K04735]
* AKT3 (100604331): RAC-gamma serine/threonine-protein kinase isoform X1 [K04456; EC 2.7.11.1]
* AKT2 (100587864): RAC-beta serine/threonine-protein kinase isoform X1 [K04456; EC 2.7.11.1]
* AKT1 (100587109): RAC-alpha serine/threonine-protein kinase [K04456; EC 2.7.11.1]
* CHUK (100596225): inhibitor of nuclear factor kappa-B kinase subunit alpha isoform X1 [K04467; EC 2.7.11.10]
* IKBKB (100588081): inhibitor of nuclear factor kappa-B kinase subunit beta isoform X1 [K07209; EC 2.7.11.10]
* IKBKG (100603768): NF-kappa-B essential modulator isoform X1 [K07210]
* BAD (101178725): bcl2-associated agonist of cell death [K02158]
* BCL2L1 (100595330): bcl-2-like protein 1 [K04570]
* CASP9 (100597173): caspase-9 isoform X1 [K04399; EC 3.4.22.62]
* ARAF (100595311): serine/threonine-protein kinase A-Raf [K08845; EC 2.7.11.1]
* BRAF (100582848): serine/threonine-protein kinase B-raf isoform X2 [K04365; EC 2.7.11.1]
* RAF1 (100582599): RAF proto-oncogene serine/threonine-protein kinase isoform X1 [K04366; EC 2.7.11.1]
* MAP2K1 (100579506): dual specificity mitogen-activated protein kinase kinase 1 [K04368; EC 2.7.12.2]
* MAPK1 (100600574): mitogen-activated protein kinase 1 [K04371; EC 2.7.11.24]
* MAPK3 (100584480): mitogen-activated protein kinase 3 [K04371; EC 2.7.11.24]
* MAPK9 (100581677): mitogen-activated protein kinase 9 isoform X1 [K04440; EC 2.7.11.24]
* MAPK8 (100605285): mitogen-activated protein kinase 8 isoform X1 [K04440; EC 2.7.11.24]
* MAPK10 (100602081): mitogen-activated protein kinase 10 isoform X2 [K04440; EC 2.7.11.24]
* RALGDS (100589231): ral guanine nucleotide dissociation stimulator isoform X1 [K08732]
* 100579487: ral guanine nucleotide dissociation stimulator [K08732]
* 115835869: ral guanine nucleotide dissociation stimulator [K08732]
* RALA (100603441): ras-related protein Ral-A [K07834]
* RALB (100593053): ras-related protein Ral-B [K07835]
* RALBP1 (100600679): ralA-binding protein 1 [K08773]
* CDC42 (100605245): cell division control protein 42 homolog isoform X1 [K04393]
* PLD1 (100605600): phospholipase D1 [K01115; EC 3.1.4.4]
* PLD2 (100601695): phospholipase D2 isoform X1 [K01115; EC 3.1.4.4]
* TGFA (100607585): protransforming growth factor alpha isoform X3 [K08774]
* EGF (100588963): pro-epidermal growth factor isoform X1 [K04357]
* EGFR (100597255): epidermal growth factor receptor isoform X1 [K04361; EC 2.7.10.1]
* ERBB2 (100601700): receptor tyrosine-protein kinase erbB-2 isoform X1 [K05083; EC 2.7.10.1]
* MTOR (100594291): serine/threonine-protein kinase mTOR isoform X1 [K07203; EC 2.7.11.1]
* RPS6KB2 (100606492): ribosomal protein S6 kinase beta-2 isoform X1 [K04688; EC 2.7.11.1]
* RPS6KB1 (100593862): ribosomal protein S6 kinase beta-1 isoform X1 [K04688; EC 2.7.11.1]
* JAK1 (100588162): tyrosine-protein kinase JAK1 isoform X1 [K11217; EC 2.7.10.2]
* STAT3 (100598877): signal transducer and activator of transcription 3 isoform X1 [K04692]
* STAT1 (100596344): signal transducer and activator of transcription 1-alpha/beta [K11220]
* VEGFA (100601396): vascular endothelial growth factor A isoform X1 [K05448]
* CDKN2A (100586796): cyclin-dependent kinase inhibitor 2A isoform X1 [K06621]
* CDK4 (100594967): cyclin-dependent kinase 4 [K02089; EC 2.7.11.22]
* CDK6 (100602542): cyclin-dependent kinase 6 [K02091; EC 2.7.11.22]
* CCND1 (100605736): G1/S-specific cyclin-D1 [K04503]
* RB1 (100588629): retinoblastoma-associated protein [K06618]
* E2F1 (100601097): transcription factor E2F1 [K17454]
* E2F2 (100583853): transcription factor E2F2 [K09389]
* E2F3 (100594018): transcription factor E2F3 isoform X1 [K06620]
* TP53 (100583326): cellular tumor antigen p53 [K04451]
* CDKN1A (100599083): cyclin-dependent kinase inhibitor 1 [K06625]
* GADD45G (100593432): growth arrest and DNA damage-inducible protein GADD45 gamma [K04402]
* GADD45A (100583800): growth arrest and DNA damage-inducible protein GADD45 alpha [K04402]
* GADD45B (115830865): growth arrest and DNA damage-inducible protein GADD45 beta [K04402]
* BAX (100593013): apoptosis regulator BAX isoform X1 [K02159]
* BAK1 (100588483): bcl-2 homologous antagonist/killer isoform X1 [K14021]
* DDB2 (100605065): DNA damage-binding protein 2 isoform X1 [K10140]
* POLK (100598341): DNA polymerase kappa isoform X1 [K03511; EC 2.7.7.7]
* TGFB1 (100581386): transforming growth factor beta-1 proprotein isoform X2 [K13375]
* TGFB2 (100596183): transforming growth factor beta-2 proprotein isoform X1 [K13376]
* TGFB3 (100591391): transforming growth factor beta-3 proprotein [K13377]
* TGFBR1 (100592854): TGF-beta receptor type-1 isoform X1 [K04674; EC 2.7.11.30]
* TGFBR2 (100606849): TGF-beta receptor type-2 isoform X2 [K04388; EC 2.7.11.30]
* SMAD2 (100589735): mothers against decapentaplegic homolog 2 isoform X1 [K04500]
* SMAD3 (100583279): mothers against decapentaplegic homolog 3 isoform X1 [K23605]
* SMAD4 (100599586): mothers against decapentaplegic homolog 4 isoform X1 [K04501]
* BRCA2 (100601625): breast cancer type 2 susceptibility protein [K08775]
* RAD51 (100584720): DNA repair protein RAD51 homolog 1 isoform X1 [K04482]

[Compounds on the reference map, across all species]
Phosphatidate; Phosphatidylinositol-3,4,5-trisphosphate

[Related pathways]
* MAPK signaling pathway; ErbB signaling pathway; Cell cycle; p53 signaling pathway; PI3K-Akt signaling pathway; Apoptosis; TGF-beta signaling pathway; VEGF signaling pathway; JAK-STAT signaling pathway
